Peptidoglycan biosynthesis in Mucilaginibacter ginsenosidivorans

Class: Cell wall biogenesis. Proteins placed by automatic annotation (unreviewed entries).

Member: D-alanine--D-alanine ligase (EC 6.3.2.4). Genes: ddl (FRZ54_17660, A0A5B8UZX1)
  2 D-alanine + ATP = D-alanyl-D-alanine + ADP + phosphate + H(+) [RHEA:11224]
Member: UDP-N-acetylmuramate dehydrogenase (EC 1.3.1.98). Genes: murB (FRZ54_23675, A0A5B8V2Q8)
  UDP-N-acetyl-alpha-D-muramate + NADP(+) = UDP-N-acetyl-3-O-(1-carboxyvinyl)-alpha-D-glucosamine + NADPH + H(+) [RHEA:12248]
Member: glutamate racemase (EC 5.1.1.3). Genes: murI (FRZ54_21430, A0A5B8V176)
  L-glutamate = D-glutamate [RHEA:12813]
Member: UDP-N-acetylmuramoyl-L-alanine--D-glutamate ligase (EC 6.3.2.9). Genes: murD (FRZ54_11045, A0A5B8V4B0)
  UDP-N-acetyl-alpha-D-muramoyl-L-alanine + D-glutamate + ATP = UDP-N-acetyl-alpha-D-muramoyl-L-alanyl-D-glutamate + ADP + phosphate + H(+) [RHEA:16429]
Member: UDP-N-acetylglucosamine 1-carboxyvinyltransferase (EC 2.5.1.7). Genes: murA (FRZ54_20210, A0A5B8V0Q5)
  phosphoenolpyruvate + UDP-N-acetyl-alpha-D-glucosamine = UDP-N-acetyl-3-O-(1-carboxyvinyl)-alpha-D-glucosamine + phosphate [RHEA:18681]
Member: UDP-N-acetylmuramate--L-alanine ligase (EC 6.3.2.8). Genes: murC (FRZ54_11060, A0A5B8UVW6)
  UDP-N-acetyl-alpha-D-muramate + L-alanine + ATP = UDP-N-acetyl-alpha-D-muramoyl-L-alanine + ADP + phosphate + H(+) [RHEA:23372]
Member: UDP-N-acetylmuramoyl-L-alanyl-D-glutamate--2,6-diaminopimelate ligase (EC 6.3.2.13). Genes: murE (FRZ54_11035, A0A5B8UW05)
  UDP-N-acetyl-alpha-D-muramoyl-L-alanyl-D-glutamate + meso-2,6-diaminopimelate + ATP = UDP-N-acetyl-alpha-D-muramoyl-L-alanyl-gamma-D-glutamyl-meso-2,6-diaminopimelate + ADP + phosphate + H(+) [RHEA:23676]
Member: peptidoglycan glycosyltransferase (EC 2.4.99.28). Genes: mtgA (FRZ54_22375, A0A5B8V170)
  [GlcNAc-(1->4)-Mur2Ac(oyl-L-Ala-gamma-D-Glu-L-Lys-D-Ala-D-Ala)](n)-di-trans,octa-cis-undecaprenyl diphosphate + beta-D-GlcNAc-(1->4)-Mur2Ac(oyl-L-Ala-gamma-D-Glu-L-Lys-D-Ala-D-Ala)-di-trans,octa-cis-undecaprenyl diphosphate = [GlcNAc-(1->4)-Mur2Ac(oyl-L-Ala-gamma-D-Glu-L-Lys-D-Ala-D-Ala)](n+1)-di-trans,octa-cis-undecaprenyl diphosphate + di-trans,octa-cis-undecaprenyl diphosphate + H(+) [RHEA:23708]
Member: UDP-N-acetylmuramoyl-tripeptide--D-alanyl-D-alanine ligase (EC 6.3.2.10). Genes: murF (FRZ54_03040, A0A5B8UT85)
  D-alanyl-D-alanine + UDP-N-acetyl-alpha-D-muramoyl-L-alanyl-gamma-D-glutamyl-meso-2,6-diaminopimelate + ATP = UDP-N-acetyl-alpha-D-muramoyl-L-alanyl-gamma-D-glutamyl-meso-2,6-diaminopimeloyl-D-alanyl-D-alanine + ADP + phosphate + H(+) [RHEA:28374]
Member: phospho-N-acetylmuramoyl-pentapeptide-transferase (EC 2.7.8.13). Genes: mraY (FRZ54_11040, A0A5B8UVF2)
  UDP-N-acetyl-alpha-D-muramoyl-L-alanyl-gamma-D-glutamyl-meso-2,6-diaminopimeloyl-D-alanyl-D-alanine + di-trans,octa-cis-undecaprenyl phosphate = di-trans,octa-cis-undecaprenyl diphospho-N-acetyl-alpha-D-muramoyl-L-alanyl-D-glutamyl-meso-2,6-diaminopimeloyl-D-alanyl-D-alanine + UMP [RHEA:28386]
Member: undecaprenyldiphospho-muramoylpentapeptide beta-N-acetylglucosaminyltransferase (EC 2.4.1.227). Genes: murG (FRZ54_11055, A0A5B8UW11)
  di-trans,octa-cis-undecaprenyl diphospho-N-acetyl-alpha-D-muramoyl-L-alanyl-D-glutamyl-meso-2,6-diaminopimeloyl-D-alanyl-D-alanine + UDP-N-acetyl-alpha-D-glucosamine = di-trans,octa-cis-undecaprenyl diphospho-[N-acetyl-alpha-D-glucosaminyl-(1->4)]-N-acetyl-alpha-D-muramoyl-L-alanyl-D-glutamyl-meso-2,6-diaminopimeloyl-D-alanyl-D-alanine + UDP + H(+) [RHEA:31227]
Other members. Genes: FRZ54_05920 (A0A5B8UT26), FRZ54_14525 (A0A5B8UZM4), FRZ54_22285 (A0A5B8V1Q4)
